CMP-3-deoxy-D-manno-octulosonate biosynthesis in Modicisalibacter xianhensis

Class: Nucleotide-sugar biosynthesis. Proteins placed by automatic annotation (unreviewed entries).

Sub-pathway: CMP-3-deoxy-D-manno-octulosonate from 3-deoxy-D-manno-octulosonate and CTP
Step 1 of 1: 3-deoxy-manno-octulosonate cytidylyltransferase (EC 2.7.7.38). Genes: kdsB (SAMN04487959_107154, A0A1I3BVZ6)
  3-deoxy-alpha-D-manno-oct-2-ulosonate + CTP = CMP-3-deoxy-beta-D-manno-octulosonate + diphosphate [RHEA:23448]
